Organism: Oryza sativa Kitaake
Source: MapMan bin assignment (PLAZA 5.0)

Genes assigned to this bin (2):
- OsKitaake01g437100
- OsKitaake12g061300

MapMan bin: Redox homeostasis > ascorbate-based redox regulation > ascorbate metabolism > L-galactose biosynthesis pathway > GDP-L-galactose phosphorylase (VTC2/5)
Identifier: 10.5.6.1.5
Parent bin: Redox homeostasis > ascorbate-based redox regulation > ascorbate metabolism > L-galactose biosynthesis pathway
